Organism: Zea mays
Source: MapMan bin assignment (MapMan store resource 537)

Genes assigned to this bin (3):
- LOC103625921 (cyclin-dependent kinase C-2)
- LOC100279243 (putative cyclin-dependent protein kinase C family protein)
- Zm00001d012392

MapMan bin: Protein modification > phosphorylation > CMGC protein kinase superfamily > CDK protein kinase families > protein kinase (CDKC)
Identifier: 18.4.3.1.3
Parent bin: Protein modification > phosphorylation > CMGC protein kinase superfamily > CDK protein kinase families
